Glycolysis / Gluconeogenesis in Magnetospirillum magneticum AMB 1
Subsystem of EMBL GEMs Magnetospirillum magneticum AMB 1, a genome-scale metabolic model of Magnetospirillum magneticum AMB 1. It holds 19 reactions and 26 genes.
The model file names no subsystems; reactions are grouped by the subsystem or pathway that their identifiers have in BiGG, VMH, KEGG or MetaCyc, so a group may be only a fragment of its pathway.

1. Enolase (ENO), EC 4.2.1.11
   D-Glycerate 2-phosphate <-> H2O + Phosphoenolpyruvate  (cytosol)
   Genes: WP_011384228.1

2. Pyruvate kinase (PYK), EC 2.7.1.40
   ADP + H+ + Phosphoenolpyruvate -> ATP + Pyruvate  (cytosol)
   Genes: WP_011385539.1 or WP_043744173.1

3. Pyruvate-ferredoxin oxidoreductase (POR_syn), EC 1.2.7.1, 1.2.7.11
   Coenzyme A + Pyruvate + 2 Oxidized ferredoxin -> Acetyl-CoA + CO2 + H+ + 2 Reduced ferredoxin  (cytosol)
   Genes: WP_050750685.1

4. Hexokinase (D-glucose:ATP) (HEX1), EC 2.7.1.2
   ATP + D-Glucose -> ADP + D-Glucose 6-phosphate + H+  (cytosol)
   Genes: WP_011384511.1

5. Glucose-6-phosphate isomerase (PGI), EC 5.3.1.9
   D-Glucose 6-phosphate <-> D-Fructose 6-phosphate  (cytosol)
   Genes: WP_011386759.1

6. Phosphofructokinase (PFK), EC 2.7.1.11
   ATP + D-Fructose 6-phosphate -> ADP + D-Fructose 1,6-bisphosphate + H+  (cytosol)
   Genes: WP_011384698.1

7. Fructose-bisphosphate aldolase (FBA), EC 4.1.2.13
   D-Fructose 1,6-bisphosphate <-> Dihydroxyacetone phosphate + Glyceraldehyde 3-phosphate  (cytosol)
   Genes: WP_011383790.1

8. Triose-phosphate isomerase (TPI), EC 5.3.1.1
   Dihydroxyacetone phosphate <-> Glyceraldehyde 3-phosphate  (cytosol)
   Genes: WP_011384224.1 or WP_043743254.1

9. Glyceraldehyde-3-phosphate dehydrogenase (GAPD), EC 1.2.1.59
   Glyceraldehyde 3-phosphate + Nicotinamide adenine dinucleotide + Phosphate <-> 3-Phospho-D-glyceroyl phosphate + H+ + Nicotinamide adenine dinucleotide - reduced  (cytosol)
   Genes: WP_011382955.1

10. Phosphoglycerate kinase (PGK), EC 2.7.2.3
   3-Phospho-D-glycerate + ATP <-> 3-Phospho-D-glyceroyl phosphate + ADP  (cytosol)
   Genes: WP_043743254.1

11. Fructose-bisphosphatase (FBP), EC 3.1.3.11
   D-Fructose 1,6-bisphosphate + H2O -> D-Fructose 6-phosphate + Phosphate  (cytosol)
   Genes: WP_011383792.1 or WP_011384770.1 or WP_011385041.1 or WP_011386085.1

12. PEPCK re (PEPCK_re), EC 4.1.1.32
   GTP + Oxaloacetate -> CO2 + GDP + Phosphoenolpyruvate  (cytosol)
   Genes: WP_011383228.1

13. Phosphoglycerate mutase (PGM), EC 5.4.2.12
   D-Glycerate 2-phosphate <-> 3-Phospho-D-glycerate  (cytosol)
   Genes: WP_011382752.1 or WP_011383941.1 or WP_011386726.1 or WP_043743099.1

14. 1,4-alpha-glucan branching enzyme (glycogen -> bglycogen) (GLBRAN2), EC 2.4.1.18
   Glycogen -> Branching glycogen  (cytosol)
   Genes: WP_050750734.1

15. Glycogen phosphorylase (GLCP2), EC 2.4.1.1
   Branching glycogen + Phosphate -> D-Glucose 1-phosphate  (cytosol)
   Genes: WP_011385438.1

16. Glucose-1-phosphate adenylyltransferase (GLGC), EC 2.7.7.27
   ATP + D-Glucose 1-phosphate + H+ -> ADPglucose + Diphosphate  (cytosol)
   Genes: WP_011383020.1 or WP_011384509.1

17. Glycogen synthase (ADPGlc) (GLCS1), EC 2.4.1.21
   ADPglucose -> ADP + Glycogen + H+  (cytosol)
   Genes: WP_011384510.1

18. Glycogen phosphorylase (GLCP)
   Glycogen + Phosphate -> D-Glucose 1-phosphate  (cytosol)
   Genes: WP_011385438.1 or WP_050750734.1

19. Glycogen debranching enzyme (bglycogen -> glycogen) (GLDBRAN2), EC 2.4.1.18
   Branching glycogen -> Glycogen  (cytosol)
   Genes: WP_011385440.1

Genes: WP_011384228.1, WP_011383790.1, WP_011383792.1, WP_011384770.1, WP_011385041.1, WP_011386085.1, WP_011382955.1, WP_050750734.1, WP_011385438.1, WP_011384510.1, WP_011385440.1, WP_011383020.1, WP_011384509.1, WP_011384511.1, WP_011383228.1, WP_011384698.1, WP_011386759.1, WP_043743254.1, WP_011382752.1, WP_011383941.1, WP_011386726.1, WP_043743099.1, WP_050750685.1, WP_011385539.1, WP_043744173.1, WP_011384224.1